L-proline degradation into L-glutamate in Ulvibacter litoralis

Class: Amino-acid degradation. Proteins placed by automatic annotation (unreviewed entries).

Sub-pathway: L-glutamate from L-proline
Step 2 of 2: L-glutamate gamma-semialdehyde dehydrogenase (EC 1.2.1.88). Genes: SAMN05421855_103133 (A0A1G7GHB9)
  L-glutamate 5-semialdehyde + NAD(+) + H2O = L-glutamate + NADH + 2 H(+) [RHEA:30235]
